Organism: Dromas ardeola. Proteins placed by automatic annotation (unreviewed entries).

Sub-pathway: CDP-diacylglycerol from sn-glycerol 3-phosphate
Step 3 of 3: phosphatidate cytidylyltransferase (EC 2.7.7.41). Genes: Cds2 (DROARD_R08353, A0A7K5Y1P9)
  a 1,2-diacyl-sn-glycero-3-phosphate + CTP + H(+) = a CDP-1,2-diacyl-sn-glycerol + diphosphate [RHEA:16229]
  1-octadecanoyl-2-(5Z,8Z,11Z,14Z-eicosatetraenoyl)-sn-glycero-3-phosphate + CTP + H(+) = 1-octadecanoyl-2-(5Z,8Z,11Z,14Z-eicosatetraenoyl)-sn-glycero-3-cytidine-5'-diphosphate + diphosphate [RHEA:45648]
  1,2-di-(9Z,12Z-octadecadienoyl)-sn-glycero-3-phosphate + CTP + H(+) = 1,2-di-(9Z,12Z-octadecadienoyl)-sn-glycero-3-cytidine-5'-diphosphate + diphosphate [RHEA:45672]
  1-octadecanoyl-2-(9Z,12Z-octadecadienoyl)-sn-glycero-3-phosphate + CTP + H(+) = 1-octadecanoyl-2-(9Z,12Z-octadecadienoyl)-sn-glycero-3-cytidine-5'-diphosphate + diphosphate [RHEA:45660]
  1-hexadecanoyl-2-(5Z,8Z,11Z,14Z-eicosatetraenoyl)-sn-glycero-3-phosphate + CTP + H(+) = 1-hexadecanoyl-2-(5Z,8Z,11Z,14Z-eicosatetraenoyl)-sn-glycero-3-cytidine-5'-diphosphate + diphosphate [RHEA:45652]
  1,2-di-(5Z,8Z,11Z,14Z)-eicosatetraenoyl-sn-glycero-3-phosphate + CTP + H(+) = 1,2-di-(5Z,8Z,11Z,14Z-eicosatetraenoyl)-sn-glycero-3-cytidine-5'-diphosphate + diphosphate [RHEA:45656]
  1-octadecanoyl-2-(4Z,7Z,10Z,13Z,16Z,19Z-docosahexaenoyl)-sn-glycero-3-phosphate + CTP + H(+) = 1-octadecanoyl-2-(4Z,7Z,10Z,13Z,16Z,19Z-docosahexaenoyl)-sn-glycero-3-cytidine-5'-diphosphate + diphosphate [RHEA:45668]
  1,2-di-(9Z-octadecenoyl)-sn-glycero-3-phosphate + CTP + H(+) = 1,2-di-(9Z-octadecenoyl)-sn-glycero-3-cytidine-5'-diphosphate + diphosphate [RHEA:45676]
  1-octadecanoyl-2-(9Z-octadecenoyl)-sn-glycero-3-phosphate + CTP + H(+) = 1-octadecanoyl-2-(9Z-octadecenoyl)-sn-glycero-3-cytidine-5'-diphosphate + diphosphate [RHEA:45664]
Step 3 of 3: phosphatidate cytidylyltransferase (EC 2.7.7.41). Genes: Cds1 (DROARD_R05614, A0A7K5X8K1)
  a 1,2-diacyl-sn-glycero-3-phosphate + CTP + H(+) = a CDP-1,2-diacyl-sn-glycerol + diphosphate [RHEA:16229]
  1-hexadecanoyl-2-(5Z,8Z,11Z,14Z-eicosatetraenoyl)-sn-glycero-3-phosphate + CTP + H(+) = 1-hexadecanoyl-2-(5Z,8Z,11Z,14Z-eicosatetraenoyl)-sn-glycero-3-cytidine-5'-diphosphate + diphosphate [RHEA:45652]
  1,2-di-(9Z-octadecenoyl)-sn-glycero-3-phosphate + CTP + H(+) = 1,2-di-(9Z-octadecenoyl)-sn-glycero-3-cytidine-5'-diphosphate + diphosphate [RHEA:45676]
  1-octadecanoyl-2-(4Z,7Z,10Z,13Z,16Z,19Z-docosahexaenoyl)-sn-glycero-3-phosphate + CTP + H(+) = 1-octadecanoyl-2-(4Z,7Z,10Z,13Z,16Z,19Z-docosahexaenoyl)-sn-glycero-3-cytidine-5'-diphosphate + diphosphate [RHEA:45668]
  1,2-di-(5Z,8Z,11Z,14Z)-eicosatetraenoyl-sn-glycero-3-phosphate + CTP + H(+) = 1,2-di-(5Z,8Z,11Z,14Z-eicosatetraenoyl)-sn-glycero-3-cytidine-5'-diphosphate + diphosphate [RHEA:45656]
  1-octadecanoyl-2-(9Z-octadecenoyl)-sn-glycero-3-phosphate + CTP + H(+) = 1-octadecanoyl-2-(9Z-octadecenoyl)-sn-glycero-3-cytidine-5'-diphosphate + diphosphate [RHEA:45664]
  1-octadecanoyl-2-(9Z,12Z-octadecadienoyl)-sn-glycero-3-phosphate + CTP + H(+) = 1-octadecanoyl-2-(9Z,12Z-octadecadienoyl)-sn-glycero-3-cytidine-5'-diphosphate + diphosphate [RHEA:45660]
  1-octadecanoyl-2-(5Z,8Z,11Z,14Z-eicosatetraenoyl)-sn-glycero-3-phosphate + CTP + H(+) = 1-octadecanoyl-2-(5Z,8Z,11Z,14Z-eicosatetraenoyl)-sn-glycero-3-cytidine-5'-diphosphate + diphosphate [RHEA:45648]
  1,2-di-(9Z,12Z-octadecadienoyl)-sn-glycero-3-phosphate + CTP + H(+) = 1,2-di-(9Z,12Z-octadecadienoyl)-sn-glycero-3-cytidine-5'-diphosphate + diphosphate [RHEA:45672]

Not placed at a step:
Other members. Genes: Tamm41 (DROARD_R08032, A0A7K5Y0S1)

Pathway: CDP-diacylglycerol biosynthesis (phospholipid metabolism) in Dromas ardeola.
